# Coenzyme metabolism > NAD/NADP biosynthesis

Organism: Fragaria vesca
Source: MapMan bin assignment (PLAZA 5.0)

Coenzyme metabolism > NAD/NADP biosynthesis > de-novo pathway (3):
FvH4_4g32330, FvH4_5g06430, FvH4_6g50750

Coenzyme metabolism > NAD/NADP biosynthesis > Preiss-Handler salvage pathway (2):
FvH4_1g19620 FvH4_1g16212

Coenzyme metabolism > NAD/NADP biosynthesis > nicotinamide/nicotinate mononucleotide adenylyltransferase (1):
FvH4_3g11630

Coenzyme metabolism > NAD/NADP biosynthesis > NAD synthase (1):
FvH4_5g11490

Coenzyme metabolism > NAD/NADP biosynthesis > NAD kinase (3):
FvH4_2g27820 FvH4_3g17730 FvH4_3g28510

Identifier: 7.9
Parent bin: Coenzyme metabolism
Child terms with annotated genes: Coenzyme metabolism > NAD/NADP biosynthesis > de-novo pathway (3); Coenzyme metabolism > NAD/NADP biosynthesis > Preiss-Handler salvage pathway (2); Coenzyme metabolism > NAD/NADP biosynthesis > nicotinamide/nicotinate mononucleotide adenylyltransferase (1); Coenzyme metabolism > NAD/NADP biosynthesis > NAD synthase (1); Coenzyme metabolism > NAD/NADP biosynthesis > NAD kinase (3)
